A KEGG organism pathway
Organism: Cucurbita moschata (crookneck pumpkin) (Eukaryotes > Plants > Eudicots > Cucumber family)
Derived from the reference map by orthology, which does not show that the pathway is active here.

## Interactions and regulation (reference wiring, genes placed by orthology)
  Key: -> activation, -| inhibition, => induced expression, =| repressed expression, --- binding, -+- dissociation, ..> indirect effect, -/- lost interaction, ... state change.
  111435314 [ATR] phosphorylates 111445272 [FANCM]
  111445272 [FANCM] --- 111457277 [APITD1]/111429969 [STRA13]
  111431405 [TELO2] -> 111435314 [ATR]
  the complex of 111430623 [BLM]/111444040 [BLM] + 111430076 [RMI1] + 111464675 [RMI2] + 111441350 [TOP3]/111457562 [TOP3] --- 111445272 [FANCM]; 111431058 [RFA1] group (111431058 [RFA1], 111440985 [RFA1], 111448678 [RFA1], 111450710 [RFA1], 111430133 [RFA2], 111436658 [RFA2], 111443128 [RFA2], 111442076 [RPA3], 111447925 [RPA3])
  111443359 [BRIP1] --- 111441510 [BRCA2]
  111443359 [BRIP1] -> the complex of 111438418 [MLH1] + 111456643 [PMS2]
  111441510 [BRCA2] -> 111449081 [RAD51L2]
  111441510 [BRCA2] -> 111461322 [RAD51]
  111452490 [FAN1] -> the complex of 111438418 [MLH1] + 111456643 [PMS2]

## Genes
  111450356: DNA polymerase zeta [K02350; EC 2.7.7.7]
  111441350: DNA topoisomerase 3-alpha isoform X1 [K03165; EC 5.6.2.1]
  111457562: DNA topoisomerase 3-beta isoform X1 [K03165; EC 5.6.2.1]
  111433650: DNA polymerase eta [K03509; EC 2.7.7.7]
  111455591: DNA polymerase kappa [K03511; EC 2.7.7.7]
  111455371: DNA repair protein REV1 [K03515; EC 2.7.7.-]
  111461322: DNA repair protein RAD51 homolog [K04482]
  111435314: serine/threonine-protein kinase ATR [K06640; EC 2.7.11.1]
  111431058: replication protein A 70 kDa DNA-binding subunit A-like [K07466]
  111440985: replication protein A 70 kDa DNA-binding subunit B-like [K07466]
  111448678: replication protein A 70 kDa DNA-binding subunit A [K07466]
  111450710: replication protein A 70 kDa DNA-binding subunit A [K07466]
  111438418: DNA mismatch repair protein MLH1 [K08734]
  111441510: protein BREAST CANCER SUSCEPTIBILITY 2 homolog B [K08775]
  111458164: crossover junction endonuclease MUS81 [K08991; EC 3.1.22.-]
  111430133: replication protein A 32 kDa subunit B-like isoform X1 [K10739]
  111436658: replication protein A 32 kDa subunit B-like [K10739]
  111443128: replication protein A 32 kDa subunit A-like [K10739]
  111442076: replication protein A 14 kDa subunit B-like [K10740]
  111447925: replication protein A 14 kDa subunit B-like [K10740]
  111459549: DNA repair endonuclease UVH1 [K10848; EC 3.1.-.-]
  111462101: DNA excision repair protein ERCC-1 [K10849]
  111456643: DNA mismatch repair protein PMS2 [K10858]
  111449081: RAD51-like protein 2 [K10870]
  111445272: fanconi anemia group M protein [K10896]
  111430623: ATP-dependent DNA helicase Q-like 4A [K10901; EC 5.6.2.4]
  111444040: ATP-dependent DNA helicase Q-like 3 isoform X1 [K10901; EC 5.6.2.4]
  111430076: RecQ-mediated genome instability protein 1 [K10990]
  111431405: telomere length regulation protein TEL2 homolog [K11137]
  111457277: centromere protein S [K11511]
  111464889: structure-specific endonuclease subunit SLX1 homolog isoform X1 [K15078; EC 3.6.1.-]
  111429969: centromere protein X [K15360]
  111443359: fanconi anemia group J protein [K15362; EC 5.6.2.3]
  111452490: fanconi-associated nuclease 1 [K15363; EC 3.1.21.-, 3.1.4.1]
  111464675: RecQ-mediated genome instability protein 2 [K15365]

Name of this pathway: Fanconi anemia pathway - Cucurbita moschata (crookneck pumpkin)
KEGG pathway cmos03460
Class: Genetic Information Processing > Replication and repair
